# Coenzyme metabolism > tetrahydrofolate metabolism > tetrahydrofolate (THF) interconversions > 5,10-methenyl-THF synthetase

Organism: Lonicera japonica
Source: MapMan bin assignment (PLAZA 5.0)

Genes assigned to this bin (1):
- Lj4A701T20

Identifier: 7.5.7.3
Parent bin: Coenzyme metabolism > tetrahydrofolate metabolism > tetrahydrofolate (THF) interconversions
